Organism: Triticum dicoccoides
Source: MapMan bin assignment (PLAZA 5.0)

Genes assigned to this bin (4):
TRIDC2AG023620, TRIDC3AG069080, TRIDC3BG078430, TRIDC5BG072670

MapMan bin: Photosynthesis > photophosphorylation > cytochrome b6/f complex > assembly > CCB cytochrome b6 maturation system (system IV) > assembly factor (CCB1)
Identifier: 1.1.2.9.1.1
Parent bin: Photosynthesis > photophosphorylation > cytochrome b6/f complex > assembly > CCB cytochrome b6 maturation system (system IV)
